# Integrated stress response (ISR) signaling pathway - Niallia taxi
KEGG pathway ntx04156
Organism: Niallia taxi (Prokaryotes > Bacteria > Bacilli > Niallia)
The steps and any description are KEGG's general ones. This genome's genes are matched to them by orthology.
Class: Cellular Processes > Cell growth and death

Genes
- htpG (NQZ71_12040): molecular chaperone HtpG [K04079]
- NQZ71_00575: tRNA-Met [K14230]
- NQZ71_01950: tRNA-Met [K14230]
- NQZ71_06385: tRNA-Met [K14230]
- NQZ71_06390: tRNA-Ile [K14230]
- NQZ71_06400: tRNA-Met [K14230]
- NQZ71_18390: tRNA-Met [K14230]
- NQZ71_22185: tRNA-Met [K14230]
- NQZ71_22195: tRNA-Ile [K14230]
- NQZ71_22200: tRNA-Met [K14230]
- NQZ71_25970: tRNA-Met [K14230]
- dnaK (NQZ71_08135): molecular chaperone DnaK [K04043]
- groL (NQZ71_00520): chaperonin GroEL [K04077; EC 5.6.1.7]
